Organism: Frigoriglobus tundricola PL17, genome GCF_013128195.2 (Planctomycetota); 5 of 5 orthologous groups of one pathway present.

- GcvP1, Glycine cleavage system protein P (pyridoxal-binding), N-terminal domain (COG0403; EC 1.4.4.2): FTUN_RS17820 (WP_171472015.1, 448 aa)
  N(6)-[(R)-lipoyl]-L-lysyl-[glycine-cleavage complex H protein] + glycine + H(+) = N(6)-[(R)-S(8)-aminomethyldihydrolipoyl]-L-lysyl-[glycine-cleavage complex H protein] + CO2
- GcvP2, Glycine cleavage system protein P (pyridoxal-binding), C-terminal domain (COG1003; EC 1.4.4.2): FTUN_RS17805 (WP_171472012.1, 507 aa)
  N(6)-[(R)-lipoyl]-L-lysyl-[glycine-cleavage complex H protein] + glycine + H(+) = N(6)-[(R)-S(8)-aminomethyldihydrolipoyl]-L-lysyl-[glycine-cleavage complex H protein] + CO2
- GcvT, Glycine cleavage system protein T (aminomethyltransferase) (COG0404; EC 2.1.2.10): FTUN_RS17835 (WP_171472018.1, 361 aa)
  N(6)-[(R)-S(8)-aminomethyldihydrolipoyl]-L-lysyl-[protein] + (6S)-5,6,7,8-tetrahydrofolate = N(6)-[(R)-dihydrolipoyl]-L-lysyl-[protein] + (6R)-5,10-methylene-5,6,7,8-tetrahydrofolate + NH4(+)
- GcvH, Glycine cleavage system protein H (lipoate-binding) (COG0509): FTUN_RS17830 (WP_171472017.1, 135 aa), FTUN_RS29535 (WP_171474039.1, 154 aa)
- Lpd, Dihydrolipoyl dehydrogenase (COG1249; EC 1.8.1.4): FTUN_RS09075 (WP_171470487.1, 471 aa), FTUN_RS10825 (WP_171470804.1, 464 aa), FTUN_RS16680 (WP_171471810.1, 479 aa), FTUN_RS16845 (WP_171471839.1, 474 aa)
  N(6)-[(R)-dihydrolipoyl]-L-lysyl-[protein] + NAD(+) = N(6)-[(R)-lipoyl]-L-lysyl-[protein] + NADH + H(+)

Pathway or system: Glycine cleavage.
